One subsystem of EMBL GEMs Flavobacterium columnare ATCC 49512, a genome-scale metabolic model of Flavobacterium columnare ATCC 49512: 29 reactions and 17 genes.
The model file names no subsystems; reactions are grouped by the subsystem or pathway that their identifiers have in BiGG, VMH, KEGG or MetaCyc, so a group may be only a fragment of its pathway.

1. D-alanine-D-alanine dipeptidase, EC 3.4.13.22
   D-Alanyl-D-alanine + H2O → 2 D-Alanine  (cytosol)
   Genes: WP_014165419.1

2. D alanine D alanine dipeptidase, EC 3.4.13.22
   D-Alanyl-D-alanine + H2O → 2 D-Alanine  (periplasm)

3. L-alanyl-gamma-glutamate epimerase, EC 5.1.1.20
   L-alanine-D-glutamate ⇌ L-alanine-L-glutamate  (cytosol)
   Genes: WP_014164302.1

4. L-alanyl-gamma-L-glutamate peptidase, EC 3.4.13.18
   L-alanine-L-glutamate + H2O → L-Alanine + L-Glutamate  (cytosol)
   Genes: HUE53_RS12995

5. Murein D,D-endopeptidase (murein4px4px4p) (periplasm)
   H2O + Three disacharide linked murein units (tetrapeptide crosslinked tetrapeptide (A2pm->D-ala) & tetrapeptide corsslinked tetrapeptide (A2pm->D-ala)) (middle of chain) → Three disacharide linked murein units (tetrapeptide crosslinked tetrapeptide (A2pm->D-ala), one uncrosslinked tetrapaptide) (middle of chain)  (periplasm)

6. Murein lytic transglycosylase (murein4px4p4p) (periplasm)
   Three disacharide linked murein units (tetrapeptide crosslinked tetrapeptide (A2pm->D-ala), one uncrosslinked tetrapaptide) (middle of chain) → N-Acetyl-D-glucosamine(anhydrous)N-Acetylmuramyl-tetrapeptide + Two disacharide linked murein units, tetrapeptide corsslinked tetrapeptide (A2pm->D-ala) (middle of chain)  (periplasm)
   Genes: WP_014165859.1

7. GlcNAc-anhMurNAc tetrapeptide transport in via proton symport (periplasm)
   N-Acetyl-D-glucosamine(anhydrous)N-Acetylmuramyl-tetrapeptide [periplasm] + H+ [periplasm] → N-Acetyl-D-glucosamine(anhydrous)N-Acetylmuramyl-tetrapeptide [cytosol] + H+ [cytosol]

8. N-Acetyl-D-glucosamine(anhydrous)N-Acetylmuramyl-tetrapeptide amidase
   N-Acetyl-D-glucosamine(anhydrous)N-Acetylmuramyl-tetrapeptide + H2O → L-alanine-D-glutamate-meso-2,6-diaminoheptanedioate-D-alanine + N-Acetyl-D-glucosamine(anhydrous)N-Acetylmuramic acid  (cytosol)
   Genes: WP_014165525.1 or WP_014166636.1

9. Tetrapeptide L,D-carboxypeptidase
   L-alanine-D-glutamate-meso-2,6-diaminoheptanedioate-D-alanine + H2O → L-alanine-D-glutamate-meso-2,6-diaminoheptanedioate + D-Alanine  (cytosol)
   Genes: HUE53_RS07835

10. UDP-N-acetylmuramate:L-alanyl-gamma-D-glutamyl-meso-diaminopimelate ligase
   L-alanine-D-glutamate-meso-2,6-diaminoheptanedioate + ATP + UDP-N-acetylmuramate → ADP + H+ + Phosphate + UDP-N-acetylmuramoyl-L-alanyl-D-gamma-glutamyl-meso-2,6-diaminopimelate  (cytosol)
   Genes: WP_014166315.1

11. UDP-N-acetylmuramate:L-alanyl-gamma-D-glutamyl-meso-diaminopimelate-D-alanine ligase
   L-alanine-D-glutamate-meso-2,6-diaminoheptanedioate-D-alanine + ATP + UDP-N-acetylmuramate → ADP + H+ + Phosphate + UDP-N-acetylmuramoyl-L-alanyl-D-gamma-glutamyl-meso-2,6-diaminopimelate-D-alanine  (cytosol)
   Genes: WP_014166315.1

12. UDP-N-acetylmuramoyl-L-alanyl-D-gamma-glutamyl-meso-2,6-diaminopimelate-D-alanine L,D-carboxypeptidase
   H2O + UDP-N-acetylmuramoyl-L-alanyl-D-gamma-glutamyl-meso-2,6-diaminopimelate-D-alanine → D-Alanine + UDP-N-acetylmuramoyl-L-alanyl-D-gamma-glutamyl-meso-2,6-diaminopimelate  (cytosol)
   Genes: HUE53_RS07835

13. N-Acetyl-D-glucosamine(anhydrous)N-Acetylmuramyl beta -1,4-N-acetylglucosaminidase
   N-Acetyl-D-glucosamine(anhydrous)N-Acetylmuramic acid + H2O → N-Acetyl-D-glucosamine + 1,6-anhydrous-N-Acetylmuramate  (cytosol)
   Genes: WP_014165520.1 or WP_050855768.1

14. N-acetylglucosamine kinase, EC 2.7.1.59
   N-Acetyl-D-glucosamine + ATP → N-Acetyl-D-glucosamine 6-phosphate + ADP + H+  (cytosol)

15. 1,6-anhydrous-N-Acetylmuramate kinase
   1,6-anhydrous-N-Acetylmuramate + ATP + H2O → N-acetylmuramate 6-phosphate + ADP + H+  (cytosol)
   Genes: HUE53_RS11275

16. N-Acetyl-D-glucosamine(anhydrous)N-Acetylmuramyl-tetrapeptide L,D-carboxypeptidase
   N-Acetyl-D-glucosamine(anhydrous)N-Acetylmuramyl-tetrapeptide + H2O → D-Alanine + N-Acetyl-D-glucosamine(anhydrous)N-Acetylmuramyl-tripeptide  (cytosol)
   Genes: HUE53_RS07835

17. N-Acetyl-D-glucosamine(anhydrous)N-Acetylmuramyl-tripeptide amidase
   N-Acetyl-D-glucosamine(anhydrous)N-Acetylmuramyl-tripeptide + H2O → L-alanine-D-glutamate-meso-2,6-diaminoheptanedioate + N-Acetyl-D-glucosamine(anhydrous)N-Acetylmuramic acid  (cytosol)
   Genes: WP_014165525.1 or WP_014166636.1

18. N-Acetyl-D-glucosamine(anhydrous)N-Acetylmuramyl-tripeptide beta -1,4-N-acetylglucosaminidase
   N-Acetyl-D-glucosamine(anhydrous)N-Acetylmuramyl-tripeptide + H2O → N-Acetyl-D-glucosamine + 1,6-anhydrous-N-Acetylmuramyl-tripeptide  (cytosol)
   Genes: WP_014165520.1 or WP_050855768.1

19. Anhydrous-N-Acetylmuramyl-tripeptide amidase
   1,6-anhydrous-N-Acetylmuramyl-tripeptide + H2O → L-alanine-D-glutamate-meso-2,6-diaminoheptanedioate + 1,6-anhydrous-N-Acetylmuramate  (cytosol)
   Genes: WP_014165525.1 or WP_014166636.1

20. N-Acetyl-D-glucosamine(anhydrous)N-Acetylmuramyl-tetrapeptide beta -1,4-N-acetylglucosaminidase
   N-Acetyl-D-glucosamine(anhydrous)N-Acetylmuramyl-tetrapeptide + H2O → N-Acetyl-D-glucosamine + 1,6-anhydrous-N-Acetylmuramyl-tetrapeptide  (cytosol)
   Genes: WP_014165520.1 or WP_050855768.1

21. Anhydrous-N-Acetylmuramyl-tetrapeptide amidase
   1,6-anhydrous-N-Acetylmuramyl-tetrapeptide + H2O → L-alanine-D-glutamate-meso-2,6-diaminoheptanedioate-D-alanine + 1,6-anhydrous-N-Acetylmuramate  (cytosol)
   Genes: WP_014165525.1 or WP_014166636.1

22. Anhydrous-N-Acetylmuramyl-tetrapeptide L,D-carboxypeptidase
   1,6-anhydrous-N-Acetylmuramyl-tetrapeptide + H2O → D-Alanine + 1,6-anhydrous-N-Acetylmuramyl-tripeptide  (cytosol)
   Genes: HUE53_RS07835

23. Murein D,D-endopeptidase (murein4px4p) (periplasm)
   H2O + Two disacharide linked murein units, tetrapeptide corsslinked tetrapeptide (A2pm->D-ala) (middle of chain) → Two linked disacharide tetrapeptide murein units (uncrosslinked, middle of chain)  (periplasm)

24. Murein lytic transglycosylase (murein4p4p) (periplasm)
   Two linked disacharide tetrapeptide murein units (uncrosslinked, middle of chain) → 2 N-Acetyl-D-glucosamine(anhydrous)N-Acetylmuramyl-tetrapeptide  (periplasm)
   Genes: WP_014165859.1

25. Murein L,D-endopeptidase (murein3px3p) (periplasm)
   H2O + Two disacharide linked murein units, tripeptide crosslinked tripeptide (A2pm->A2pm) (middle of chain) → Two linked disacharide tripeptide murein units (uncrosslinked, middle of chain)  (periplasm)
   Genes: WP_014165151.1 or HUE53_RS07900 or HUE53_RS07205 or HUE53_RS02820 or WP_014166493.1 or WP_041253188.1

26. Murein lytic transglycosylase (murein3p3p) (periplasm)
   Two linked disacharide tripeptide murein units (uncrosslinked, middle of chain) → 2 N-Acetyl-D-glucosamine(anhydrous)N-Acetylmuramyl-tripeptide  (periplasm)
   Genes: WP_014165859.1

27. GlcNAc-anhMurNAc tripeptide transport in via proton symport (periplasm)
   N-Acetyl-D-glucosamine(anhydrous)N-Acetylmuramyl-tripeptide [periplasm] + H+ [periplasm] → N-Acetyl-D-glucosamine(anhydrous)N-Acetylmuramyl-tripeptide [cytosol] + H+ [cytosol]

28. Murein L,D-endopeptidase (murein5px3p) (periplasm)
   H2O + Two disacharide linked murein units, pentapeptide corsslinked tripeptide (A2pm->A2pm) (middle of chain) → Two linked disacharide pentapeptide and tripeptide murein units (uncrosslinked, middle of chain)  (periplasm)
   Genes: WP_014165151.1 or HUE53_RS07900 or HUE53_RS07205 or HUE53_RS02820 or WP_014166493.1 or WP_041253188.1

29. Murein lytic transglycosylase (murein4p3p) (periplasm)
   Two linked disacharide tetrapeptide and tripeptide murein units (uncrosslinked, middle of chain) → N-Acetyl-D-glucosamine(anhydrous)N-Acetylmuramyl-tripeptide + N-Acetyl-D-glucosamine(anhydrous)N-Acetylmuramyl-tetrapeptide  (periplasm)
   Genes: WP_014165859.1

Genes: HUE53_RS07835, WP_014165525.1, WP_014166636.1, WP_014165520.1, WP_050855768.1, WP_014165419.1, WP_014164302.1, HUE53_RS11275, HUE53_RS12995, WP_014165151.1, HUE53_RS07900, HUE53_RS07205, HUE53_RS02820, WP_014166493.1, WP_041253188.1, WP_014165859.1, WP_014166315.1

Subsystem: Murein Recycling